A KEGG organism pathway
Organism: Limosilactobacillus fermentum F-6 (Prokaryotes > Bacteria > Bacilli > Limosilactobacillus)
Projected from a reference pathway through KEGG orthologs, so not all of it need apply to this organism.

Reaction sequence 1:
(1) L-Glutamate => L-Glutamyl 5-phosphate. ATP + L-Glutamate <=> ADP + L-Glutamyl 5-phosphate (R00239, EC 2.7.2.11). Catalysed by glutamate 5-kinase: LBFF_1472.
(2) L-Glutamyl 5-phosphate => L-Glutamate 5-semialdehyde. L-Glutamate 5-semialdehyde + Orthophosphate + NADP+ <=> L-Glutamyl 5-phosphate + NADPH + H+ (R03313, EC 1.2.1.41). Catalysed by glutamate-5-semialdehyde dehydrogenase: proA (LBFF_1471).
(3) L-Glutamate 5-semialdehyde <=> (S)-1-Pyrroline-5-carboxylate. L-Glutamate 5-semialdehyde <=> (S)-1-Pyrroline-5-carboxylate + H2O (R03314). Non-enzymatic.
(4) (S)-1-Pyrroline-5-carboxylate <=> L-Proline. L-Proline + NADP+ <=> (S)-1-Pyrroline-5-carboxylate + NADPH + H+ (R01251, EC 1.5.1.2). Catalysed by pyrroline-5-carboxylate reductase: LBFF_1515.

Further reactions:
(S)-1-Pyrroline-5-carboxylate <=> L-Proline. L-Proline + NAD+ <=> (S)-1-Pyrroline-5-carboxylate + NADH + H+ (R01248, EC 1.5.1.2). Catalysed by pyrroline-5-carboxylate reductase: LBFF_1515.
L-Arginine => L-Ornithine. L-Arginine + H2O <=> L-Ornithine + Urea (R00551, EC 3.5.3.1). Catalysed by arginase: LBFF_1811.
Creatinine => N-Methylhydantoin. Creatinine + H2O <=> N-Methylhydantoin + Ammonia (R02922, EC 3.5.4.21). Catalysed by cytosine/creatinine deaminase: LBFF_0967.
L-1-Pyrroline-3-hydroxy-5-carboxylate => Hydroxyproline. Hydroxyproline + NAD+ <=> L-1-Pyrroline-3-hydroxy-5-carboxylate + NADH + H+ (R03291, EC 1.5.1.2). Catalysed by pyrroline-5-carboxylate reductase: LBFF_1515.
L-1-Pyrroline-3-hydroxy-5-carboxylate => Hydroxyproline. Hydroxyproline + NADP+ <=> L-1-Pyrroline-3-hydroxy-5-carboxylate + NADPH + H+ (R03293, EC 1.5.1.2). Catalysed by pyrroline-5-carboxylate reductase: LBFF_1515.
Peptide => L-Proline. Peptide + H2O <=> L-Proline + Peptide (R00135, EC 3.4.11.5). Catalysed by proline iminopeptidase: LBFF_1849.

The pathway described above: Arginine and proline metabolism - Limosilactobacillus fermentum F-6
KEGG pathway lff00330
Class: Metabolism > Amino acid metabolism

Modules complete in this genome:
Proline biosynthesis, glutamate => proline (M00015)
